MapMan bin: Coenzyme metabolism > S-adenosyl methionine (SAM) cycle > S-adenosyl homocysteine hydrolase
Species: Daucus carota
Database: MapMan bin assignment (PLAZA 5.0)
Identifier: 7.3.2
Parent bin: Coenzyme metabolism > S-adenosyl methionine (SAM) cycle

Genes assigned to this bin (3):
- DCAR_024107
- DCAR_026653
- DCAR_015889
